Organism: Sakesphorus luctuosus. Proteins placed by automatic annotation (unreviewed entries).

Member: deoxyhypusine monooxygenase (EC 1.14.99.29). Genes: Dohh (SAKLUC_R01203, A0A7K8Z6E9)
  [eIF5A protein]-deoxyhypusine + AH2 + O2 = [eIF5A protein]-hypusine + A + H2O [RHEA:14101]

Pathway: eIF5A hypusination (protein modification) in Sakesphorus luctuosus.
